L-arginine biosynthesis in Embleya scabrispora

Class: Amino-acid biosynthesis. Proteins placed by automatic annotation (unreviewed entries).

Sub-pathway: N(2)-acetyl-L-ornithine from L-glutamate
Step 1 of 4: amino-acid N-acetyltransferase (EC 2.3.1.1); glutamate N-acetyltransferase (EC 2.3.1.35). Genes: argJ (B4N89_28435, A0A1T3P5K1)
  L-glutamate + acetyl-CoA = N-acetyl-L-glutamate + CoA + H(+) [RHEA:24292]
  N(2)-acetyl-L-ornithine + L-glutamate = N-acetyl-L-glutamate + L-ornithine [RHEA:15349]
Step 2 of 4: acetylglutamate kinase (EC 2.7.2.8). Genes: argB (B4N89_28440, A0A1T3P5G7)
  N-acetyl-L-glutamate + ATP = N-acetyl-L-glutamyl 5-phosphate + ADP [RHEA:14629]
Step 3 of 4: N-acetyl-gamma-glutamyl-phosphate reductase (EC 1.2.1.38). Genes: argC (B4N89_28430, A0A1T3P5X3)
  N-acetyl-L-glutamate 5-semialdehyde + phosphate + NADP(+) = N-acetyl-L-glutamyl 5-phosphate + NADPH + H(+) [RHEA:21588]
Step 4 of 4: acetylornithine transaminase (EC 2.6.1.11). Genes: argD (B4N89_28445, A0A1T3P5H4)
  N(2)-acetyl-L-ornithine + 2-oxoglutarate = N-acetyl-L-glutamate 5-semialdehyde + L-glutamate [RHEA:18049]

Sub-pathway: carbamoyl phosphate from bicarbonate
Step 1 of 1: carbamoyl-phosphate synthase (glutamine-hydrolyzing) (EC 6.3.5.5). Genes: carA (B4N89_03470, A0A1T3NTB6)
  hydrogencarbonate + L-glutamine + 2 ATP + H2O = carbamoyl phosphate + L-glutamate + 2 ADP + phosphate + 2 H(+) [RHEA:18633]
  L-glutamine + H2O = L-glutamate + NH4(+) [RHEA:15889]
Step 1 of 1: carbamoyl-phosphate synthase (glutamine-hydrolyzing) (EC 6.3.5.5); carbamoyl-phosphate synthase (ammonia) (EC 6.3.4.16). Genes: carB (B4N89_03465, A0A1T3NTX7)
  hydrogencarbonate + L-glutamine + 2 ATP + H2O = carbamoyl phosphate + L-glutamate + 2 ADP + phosphate + 2 H(+) [RHEA:18633]
  hydrogencarbonate + NH4(+) + 2 ATP = carbamoyl phosphate + 2 ADP + phosphate + 2 H(+) [RHEA:18029]

Sub-pathway: L-arginine from L-ornithine and carbamoyl phosphate
Step 2 of 3: argininosuccinate synthase (EC 6.3.4.5). Genes: argG (B4N89_37940, A0A1T3NMF0)
  L-citrulline + L-aspartate + ATP = 2-(N(omega)-L-arginino)succinate + AMP + diphosphate + H(+) [RHEA:10932]
Step 3 of 3: argininosuccinate lyase (EC 4.3.2.1). Genes: argH (B4N89_28455, A0A1T3P5G6)
  2-(N(omega)-L-arginino)succinate = fumarate + L-arginine [RHEA:24020]

Not placed at a step:
Other members. Genes: argR (B4N89_28450, A0A1T3P8F8)
